Organism: Musa acuminata
Source: MapMan bin assignment (PLAZA 5.0)

Genes assigned to this bin (1):
- Ma09_g19050

MapMan bin: RNA processing > organelle machinery > RNA modification > C-to-U RNA editing > PPR-type RNA editing factor activities > RNA editing factor (MEF7)
Identifier: 16.11.3.3.4.5
Parent bin: RNA processing > organelle machinery > RNA modification > C-to-U RNA editing > PPR-type RNA editing factor activities
